# Long-term potentiation - Sarcophilus harrisii (Tasmanian devil)
KEGG pathway shr04720
Organism: Sarcophilus harrisii (Tasmanian devil) (Eukaryotes > Animals > Mammals > other Metatheria)
Genes are placed on KEGG's reference pathway by orthology. The organism may not use every step.
Class: Organismal Systems > Nervous system

Hippocampal long-term potentiation (LTP), a long-lasting increase in synaptic efficacy, is the molecular basis for learning and memory. Tetanic stimulation of afferents in the CA1 region of the hippocampus induces glutamate release and activation of glutamate receptors in dendritic spines. A large increase in [Ca2+]i resulting from influx through NMDA receptors leads to constitutive activation of CaM kinase II (CaM KII) . Constitutively active CaM kinase II phosphorylates AMPA receptors, resulting in potentiation of the ionic conductance of AMPA receptors. Early-phase LTP (E-LTP) expression is due, in part, to this phosphorylation of the AMPA receptor. It is hypothesized that postsynaptic Ca2+ increases generated through NMDA receptors activate several signal transduction pathways including the Erk/MAP kinase and cAMP regulatory pathways. The convergence of these pathways at the level of the CREB/CRE transcriptional pathway may increase expression of a family of genes required for late-phase LTP (L-LTP).

[Interactions and regulation (reference wiring, genes placed by orthology)]
  L-Glutamate activates GRIA1/GRIA2, GRIN1 group (GRIN1, GRIN2A, GRIN2B, GRIN2C, GRIN2D) and GRM1/GRM5.
  GRIA1/GRIA2 acts indirectly on GRIN1 group.
  GRIN1 group is linked to CALM2 group (CALM2, CALML4, CALM1, CALM3, 105750699 [CALM], 116419081 [CALM], 116423459 [CALM], 116423460 [CALM]) via Calcium cation.
  CALM2 group is linked to 100926503 [CACNA1C] and ITPR1/ITPR2/ITPR3 via Calcium cation.
  CALM2 group activates PPP3CC group (PPP3CC, PPP3CB, PPP3CA, PPP3R1), ADCY1/ADCY8, CAMK2D group (CAMK2D, CAMK2G, CAMK2B, CAMK2A), HRAS group (HRAS, KRAS, NRAS, 100929168 [HRAS], 100927252 [KRAS], 100929426 [KRAS]) and CAMK4.
  ADCY1/ADCY8 is linked to PRKACA group (PRKACA, PRKACB, 100913731 [PKA], 100929360 [PKA]) and RAPGEF3 via 3',5'-Cyclic AMP.
  RAPGEF3 activates RAP1A/RAP1B.
  RAP1A/RAP1B activates BRAF/RAF1/ARAF.
  BRAF/RAF1/ARAF activates MAP2K1/MAP2K2.
  MAP2K1/MAP2K2 activates MAPK1/MAPK3.
  MAPK1/MAPK3 activates RPS6KA6 group (RPS6KA6, RPS6KA3, RPS6KA2, RPS6KA1, 100923157 [RPS6KA]).
  RPS6KA6 group activates ATF4 by phosphorylation.
  PRKACA group activates RAP1A/RAP1B and MAPK1/MAPK3.
  PRKACA group activates GRIA1/GRIA2 and PPP1R1A by phosphorylation.
  PPP1R1A inhibits PPP1CA/PPP1CC/PPP1CB.
  PPP1CA/PPP1CC/PPP1CB inhibits CAMK2D group.
  CAMK2D group activates GRM1/GRM5.
  CAMK2D group activates GRIA1/GRIA2 by phosphorylation.
  CAMK2D group acts indirectly on MAPK1/MAPK3.
  GRM1/GRM5 activates GNAQ.
  GNAQ activates PLCB3 group (PLCB3, PLCB2, PLCB4, PLCB1).
  PLCB3 group is linked to PRKCA/PRKCB/PRKCG via Diacylglycerol.
  PLCB3 group is linked to ITPR1/ITPR2/ITPR3 via D-myo-Inositol 1,4,5-trisphosphate.
  PRKCA/PRKCB/PRKCG acts indirectly on GRIN1 group.
  PPP3CC group inhibits PPP1R1A.
  HRAS group activates BRAF/RAF1/ARAF.
  CAMK4 activates EP300/CREBBP by phosphorylation.
  EP300/CREBBP binds ATF4.

[Genes]
  MAPK1 (100913231): mitogen-activated protein kinase 1 isoform X1 [K04371; EC 2.7.11.24]
  GRM5 (100913241): metabotropic glutamate receptor 5 isoform X1 [K04604]
  PRKCA (100913337): protein kinase C alpha type [K02677; EC 2.7.11.13]
  ATF4 (100913697): cyclic AMP-dependent transcription factor ATF-4 [K04374]
  100913731: cAMP-dependent protein kinase catalytic subunit alpha-like [K04345; EC 2.7.11.11]
  ARAF (100913901): serine/threonine-protein kinase A-Raf [K08845; EC 2.7.11.1]
  CAMK2D (100913975): calcium/calmodulin-dependent protein kinase type II subunit delta isoform X1 [K04515; EC 2.7.11.17]
  PPP1CA (100915116): serine/threonine-protein phosphatase PP1-alpha catalytic subunit [K06269; EC 3.1.3.16]
  PPP3CC (100915297): serine/threonine-protein phosphatase 2B catalytic subunit gamma isoform isoform X2 [K04348; EC 3.1.3.16]
  PRKACA (100915481): cAMP-dependent protein kinase catalytic subunit alpha [K04345; EC 2.7.11.11]
  KRAS (100915526): GTPase KRas isoform X1 [K07827]
  GNAQ (100916183): guanine nucleotide-binding protein G(q) subunit alpha isoform X1 [K04634]
  CAMK2G (100916233): calcium/calmodulin-dependent protein kinase type II subunit gamma isoform X1 [K04515; EC 2.7.11.17]
  ITPR3 (100916996): inositol 1,4,5-trisphosphate receptor type 3 isoform X2 [K04960]
  PPP3CB (100917281): serine/threonine-protein phosphatase 2B catalytic subunit beta isoform isoform X1 [K04348; EC 3.1.3.16]
  MAP2K2 (100917396): dual specificity mitogen-activated protein kinase kinase 2 isoform X1 [K04369; EC 2.7.12.2]
  PPP3CA (100918408): serine/threonine-protein phosphatase 2B catalytic subunit alpha isoform isoform X1 [K04348; EC 3.1.3.16]
  CAMK2B (100918427): calcium/calmodulin-dependent protein kinase type II subunit beta isoform X1 [K04515; EC 2.7.11.17]
  ITPR1 (100918532): inositol 1,4,5-trisphosphate receptor type 1 isoform X7 [K04958]
  PPP3R1 (100918689): calcineurin subunit B type 1 isoform X2 [K06268]
  GRM1 (100919608): metabotropic glutamate receptor 1 isoform X1 [K04603]
  GRIN2A (100920008): glutamate receptor ionotropic, NMDA 2A isoform X1 [K05209]
  RAP1B (100920135): ras-related protein Rap-1b [K07836]
  CALM2 (100920429): calmodulin-2 [K02183]
  PPP1CC (100920526): serine/threonine-protein phosphatase PP1-gamma catalytic subunit isoform X1 [K06269; EC 3.1.3.16]
  CAMK4 (100920792): calcium/calmodulin-dependent protein kinase type IV [K05869; EC 2.7.11.17]
  EP300 (100921187): histone acetyltransferase p300 isoform X1 [K04498; EC 2.3.1.48]
  ITPR2 (100921270): inositol 1,4,5-trisphosphate receptor type 2 [K04959]
  MAP2K1 (100921899): dual specificity mitogen-activated protein kinase kinase 1 isoform X1 [K04368; EC 2.7.12.2]
  ADCY1 (100922193): adenylate cyclase type 1 [K08041; EC 4.6.1.1]
  GRIN1 (100922600): glutamate receptor ionotropic, NMDA 1 isoform X3 [K05208]
  GRIN2C (100922827): glutamate receptor ionotropic, NMDA 2C isoform X1 [K05211]
  PLCB3 (100922938): 1-phosphatidylinositol 4,5-bisphosphate phosphodiesterase beta-3 [K05858; EC 3.1.4.11]
  100923157: LOW QUALITY PROTEIN: ribosomal protein S6 kinase alpha-1 [K04373; EC 2.7.11.1]
  PPP1R1A (100923450): protein phosphatase 1 regulatory subunit 1A isoform X2 [K08050]
  ADCY8 (100923926): adenylate cyclase type 8 isoform X1 [K08048; EC 4.6.1.1]
  PRKCB (100924022): protein kinase C beta type isoform X1 [K19662; EC 2.7.11.13]
  GRIA1 (100924175): glutamate receptor 1 isoform X1 [K05197]
  CALML4 (100925046): calmodulin-like protein 4 [K02183]
  RAPGEF3 (100925807): rap guanine nucleotide exchange factor 3 isoform X1 [K08014]
  CREBBP (100926283): CREB-binding protein isoform X2 [K04498; EC 2.3.1.48]
  GRIN2B (100926323): glutamate receptor ionotropic, NMDA 2B [K05210]
  100926503: voltage-dependent L-type calcium channel subunit alpha-1C isoform X1 [K04850]
  100927252: ras-related protein Rab-26-like [K07827]
  GRIA2 (100927884): glutamate receptor 2 isoform X1 [K05198]
  RPS6KA6 (100928498): ribosomal protein S6 kinase alpha-6 [K04373; EC 2.7.11.1]
  NRAS (100928986): GTPase NRas [K07828]
  PLCB2 (100929015): 1-phosphatidylinositol 4,5-bisphosphate phosphodiesterase beta-2 isoform X1 [K05858; EC 3.1.4.11]
  CALM1 (100929017): calmodulin-1 isoform X2 [K02183]
  100929168: ras-like protein [K02833]
  100929360: cAMP-dependent protein kinase catalytic subunit alpha [K04345; EC 2.7.11.11]
  100929426: ras protein let-60-like [K07827]
  PPP1CB (100930570): serine/threonine-protein phosphatase PP1-beta catalytic subunit [K06269; EC 3.1.3.16]
  RPS6KA3 (100931566): ribosomal protein S6 kinase alpha-3 isoform X4 [K04373; EC 2.7.11.1]
  RPS6KA2 (100931854): ribosomal protein S6 kinase alpha-2 isoform X2 [K04373; EC 2.7.11.1]
  PLCB4 (100934049): 1-phosphatidylinositol 4,5-bisphosphate phosphodiesterase beta-4 isoform X1 [K05858; EC 3.1.4.11]
  PRKACB (100934183): cAMP-dependent protein kinase catalytic subunit beta isoform X2 [K04345; EC 2.7.11.11]
  PLCB1 (100934311): 1-phosphatidylinositol 4,5-bisphosphate phosphodiesterase beta-1 isoform X1 [K05858; EC 3.1.4.11]
  MAPK3 (100934330): mitogen-activated protein kinase 3 [K04371; EC 2.7.11.24]
  BRAF (100934801): serine/threonine-protein kinase B-raf isoform X1 [K04365; EC 2.7.11.1]
  CAMK2A (100934917): calcium/calmodulin-dependent protein kinase type II subunit alpha isoform X1 [K04515; EC 2.7.11.17]
  CALM3 (100935134): calmodulin-3 isoform X1 [K02183]
  RAF1 (100935202): RAF proto-oncogene serine/threonine-protein kinase isoform X2 [K04366; EC 2.7.11.1]
  PRKCG (100935225): protein kinase C gamma type [K19663; EC 2.7.11.13]
  RAP1A (100935403): ras-related protein Rap-1A isoform X2 [K04353]
  105750699: calmodulin-A [K02183]
  GRIN2D (111720153): LOW QUALITY PROTEIN: glutamate receptor ionotropic, NMDA 2D [K05212]
  116419081: calmodulin [K02183]
  HRAS (116419913): GTPase HRas [K02833]
  RPS6KA1 (116422810): LOW QUALITY PROTEIN: ribosomal protein S6 kinase alpha-1 [K04373; EC 2.7.11.1]
  116423459: calmodulin-like [K02183]
  116423460: calmodulin-like [K02183]

[Compounds on the reference map, across all species]
L-Glutamate; Calcium cation; Diacylglycerol; Magnesium cation; 3',5'-Cyclic AMP; D-myo-Inositol 1,4,5-trisphosphate; Sodium cation

[Related pathways]
  MAPK signaling pathway; Calcium signaling pathway; Glutamatergic synapse
